Organism: Candidatus Micropelagius thuwalensis. Proteins placed by automatic annotation (unreviewed entries).

Member: tRNA (guanine(46)-N(7))-methyltransferase (EC 2.1.1.33). Genes: kdsB (RS24_01699, U2XV95)
  guanosine(46) in tRNA + S-adenosyl-L-methionine = N(7)-methylguanosine(46) in tRNA + S-adenosyl-L-homocysteine [RHEA:42708]

Pathway: N(7)-methylguanine-tRNA biosynthesis (trna modification) in Candidatus Micropelagius thuwalensis.
